Organism: Paenibacillus agilis. Proteins placed by automatic annotation (unreviewed entries).

Sub-pathway: (S)-tetrahydrodipicolinate from L-aspartate
Step 1 of 4: aspartate kinase (EC 2.7.2.4). Genes: FPZ44_06780 (A0A559IYS0), dapG (FPZ44_13220, A0A559J219)
  L-aspartate + ATP = 4-phospho-L-aspartate + ADP [RHEA:23776]
Step 2 of 4: aspartate-semialdehyde dehydrogenase (EC 1.2.1.11). Genes: asd (FPZ44_13225, A0A559J221)
  L-aspartate 4-semialdehyde + phosphate + NADP(+) = 4-phospho-L-aspartate + NADPH + H(+) [RHEA:24284]
Step 3 of 4: 4-hydroxy-tetrahydrodipicolinate synthase (EC 4.3.3.7). Genes: dapA (FPZ44_13215, A0A559J250)
  L-aspartate 4-semialdehyde + pyruvate = (2S,4S)-4-hydroxy-2,3,4,5-tetrahydrodipicolinate + H2O + H(+) [RHEA:34171]
Step 4 of 4: 4-hydroxy-tetrahydrodipicolinate reductase (EC 1.17.1.8). Genes: dapB (FPZ44_07515, A0A559IZ65)
  (S)-2,3,4,5-tetrahydrodipicolinate + NAD(+) + H2O = (2S,4S)-4-hydroxy-2,3,4,5-tetrahydrodipicolinate + NADH + H(+) [RHEA:35323]
  (S)-2,3,4,5-tetrahydrodipicolinate + NADP(+) + H2O = (2S,4S)-4-hydroxy-2,3,4,5-tetrahydrodipicolinate + NADPH + H(+) [RHEA:35331]

Sub-pathway: DL-2,6-diaminopimelate from (S)-tetrahydrodipicolinate
Step 1 of 1: diaminopimelate dehydrogenase (EC 1.4.1.16). Genes: FPZ44_20070 (A0A559IKL6)
  meso-2,6-diaminopimelate + NADP(+) + H2O = (S)-2-amino-6-oxoheptanedioate + NH4(+) + NADPH + H(+) [RHEA:13561]

Sub-pathway: DL-2,6-diaminopimelate from LL-2,6-diaminopimelate
Step 1 of 1: diaminopimelate epimerase (EC 5.1.1.7). Genes: dapF (FPZ44_14560, A0A559J2Q6)
  (2S,6S)-2,6-diaminopimelate = meso-2,6-diaminopimelate [RHEA:15393]

Sub-pathway: L-lysine from DL-2,6-diaminopimelate
Step 1 of 1: diaminopimelate decarboxylase (EC 4.1.1.20). Genes: lysA (FPZ44_07090, A0A559J433)
  meso-2,6-diaminopimelate + H(+) = L-lysine + CO2 [RHEA:15101]

Pathway: L-lysine biosynthesis via DAP pathway (amino-acid biosynthesis) in Paenibacillus agilis.
